L-homocysteine biosynthesis in Stieleria bergensis

Class: Amino-acid biosynthesis. Proteins placed by automatic annotation (unreviewed entries).

Sub-pathway: L-homocysteine from S-adenosyl-L-homocysteine
Step 1 of 1: adenosylhomocysteinase (EC 3.13.2.1). Genes: ahcY (SV7mr_34840, A0A517SXT5)
  S-adenosyl-L-homocysteine + H2O = L-homocysteine + adenosine [RHEA:21708]
